A KEGG organism pathway
Organism: Neorickettsia helminthoeca (Prokaryotes > Bacteria > Alphaproteobacteria > Neorickettsia)
The steps and any description are KEGG's general ones. This genome's genes are matched to them by orthology.
Only part of this genome's gene assignments is listed here.

[Reactions]
L-Aspartate => 4-Phospho-L-aspartate. ATP + L-Aspartate <=> ADP + 4-Phospho-L-aspartate (R00480, EC 2.7.2.4). Catalysed by aspartate kinase: NHE_0059.
Pyruvate + L-Aspartate 4-semialdehyde => (2S,4S)-4-Hydroxy-2,3,4,5-tetrahydrodipicolinate. L-Aspartate 4-semialdehyde + Pyruvate <=> (2S,4S)-4-Hydroxy-2,3,4,5-tetrahydrodipicolinate + H2O (R10147, EC 4.3.3.7). Catalysed by 4-hydroxy-tetrahydrodipicolinate synthase: dapA (NHE_0888).
(2S,4S)-4-Hydroxy-2,3,4,5-tetrahydrodipicolinate => 2,3,4,5-Tetrahydrodipicolinate. 2,3,4,5-Tetrahydrodipicolinate + NAD+ + H2O <=> (2S,4S)-4-Hydroxy-2,3,4,5-tetrahydrodipicolinate + NADH + H+ (R04198, EC 1.17.1.8). Catalysed by 4-hydroxy-tetrahydrodipicolinate reductase: NHE_0767.
(2S,4S)-4-Hydroxy-2,3,4,5-tetrahydrodipicolinate => 2,3,4,5-Tetrahydrodipicolinate. 2,3,4,5-Tetrahydrodipicolinate + NADP+ + H2O <=> (2S,4S)-4-Hydroxy-2,3,4,5-tetrahydrodipicolinate + NADPH + H+ (R04199, EC 1.17.1.8). Catalysed by 4-hydroxy-tetrahydrodipicolinate reductase: NHE_0767.

[Other genes on the map]
asd (NHE_0243): aspartate-semialdehyde dehydrogenase [K00133; EC 1.2.1.11]

Name of this pathway: Monobactam biosynthesis - Neorickettsia helminthoeca
KEGG pathway nhm00261
Class: Metabolism > Biosynthesis of other secondary metabolites
